Organism: Gulosibacter chungangensis. Proteins placed by automatic annotation (unreviewed entries).

Sub-pathway: L-serine from 3-phospho-D-glycerate
Step 1 of 3: phosphoglycerate dehydrogenase (EC 1.1.1.95); 2-oxoglutarate reductase (EC 1.1.1.399). Genes: serA (F8O05_10800, A0A7J5BAM5)
  (2R)-3-phosphoglycerate + NAD(+) = 3-phosphooxypyruvate + NADH + H(+) [RHEA:12641]
  (R)-2-hydroxyglutarate + NAD(+) = 2-oxoglutarate + NADH + H(+) [RHEA:49612]
Step 2 of 3: phosphoserine transaminase (EC 2.6.1.52). Genes: F8O05_07730 (A0A7J5BAQ1)
  O-phospho-L-serine + 2-oxoglutarate = 3-phosphooxypyruvate + L-glutamate [RHEA:14329]
  4-(phosphooxy)-L-threonine + 2-oxoglutarate = (R)-3-hydroxy-2-oxo-4-phosphooxybutanoate + L-glutamate [RHEA:16573]
Step 3 of 3: phosphoserine phosphatase (EC 3.1.3.3). Genes: serB (F8O05_04980, A0A7J5BDM9)
  O-phospho-D-serine + H2O = D-serine + phosphate [RHEA:24873]
  O-phospho-L-serine + H2O = L-serine + phosphate [RHEA:21208]

Pathway: L-serine biosynthesis (amino-acid biosynthesis) in Gulosibacter chungangensis.
